RNA degradation - Serratia plymuthica AS9
KEGG pathway srr03018
Organism: Serratia plymuthica AS9 (Prokaryotes > Bacteria > Enterobacteria > Serratia)
Projected from a reference pathway through KEGG orthologs, so not all of it need apply to this organism.
Class: Genetic Information Processing > Folding, sorting and degradation

## Genes
- SerAS9_4013: RNA pyrophosphohydrolase [K08311; EC 3.6.1.-]
- SerAS9_1843: ribonuclease, Rne/Rng family [K08300; EC 3.1.26.12]
- SerAS9_0120: ATP-dependent RNA helicase rhlB [K03732; EC 5.6.2.7]
- SerAS9_0730: Enolase [K01689; EC 4.2.1.11]
- SerAS9_0433: Polyribonucleotide nucleotidyltransferase [K00962; EC 2.7.7.8]
- SerAS9_1298: DEAD/DEAH box helicase domain protein [K11927; EC 5.6.2.7]
- SerAS9_0377: ribonuclease R [K12573; EC 3.1.13.1]
- SerAS9_0435: DEAD/DEAH box helicase domain protein [K05592; EC 5.6.2.7]
- SerAS9_0154: ATP-dependent DNA helicase RecQ [K03654; EC 5.6.2.4]
- SerAS9_0122: transcription termination factor Rho [K03628]
- SerAS9_2212: 6-phosphofructokinase [K00850; EC 2.7.1.11]
- SerAS9_4903: 6-phosphofructokinase [K00850; EC 2.7.1.11]
- SerAS9_0632: Chaperone protein dnaK [K04043]
- SerAS9_0348: 60 kDa chaperonin [K04077; EC 5.6.1.7]
- SerAS9_0370: RNA chaperone Hfq [K03666]
- SerAS9_3747: Polyphosphate kinase [K00937; EC 2.7.4.1]
- SerAS9_2564: polyphosphate kinase 2 [K22468; EC 2.7.4.34]
- SerAS9_4194: poly(A) polymerase [K00970; EC 2.7.7.19]
